EMBL GEMs Tsukamurella pulmonis DSM 44142: Energy Metabolism
Organism: Tsukamurella pulmonis DSM 44142
3 reactions and 2 genes.
The model file names no subsystems; reactions are grouped by the subsystem or pathway that their identifiers have in BiGG, VMH, KEGG or MetaCyc, so a group may be only a fragment of its pathway.

- 2 H2 + NADP+ + Ferredoxin (oxidized form 4:2) ⇌ 3 H+ + NADPH + Ferredoxin (reduced form 4:2) in the cytosol. Ferredoxin NADPH linked hydrogenase, no gene assigned.
- NADH + 2 Rubredoxin oxidized → H+ + NAD+ + 2 Rubredoxin reduced in the cytosol. Rubredoxin oxidoreductase, encoded by WP_068529986.1 and WP_068565166.1.
- 4 H+ + O2 + 4 Rubredoxin reduced → 2 H2O + 4 Rubredoxin oxidized in the cytosol. Rubredoxin oxygen reductase, no gene assigned.

Genes: WP_068529986.1, WP_068565166.1